Folate biosynthesis in Alloalcanivorax dieselolei B5

Genome GCF_000300005.1 (Gammaproteobacteria); 8 of 9 orthologous groups present.

- FolE2, GTP cyclohydrolase II (COG1469; EC 3.5.4.16): B5T_RS04375 (WP_014993255.1, 318 aa)
  GTP + H2O = 7,8-dihydroneopterin 3'-triphosphate + formate + H(+)
- NIF3, GTP cyclohydrolase II (COG0327; EC 3.5.4.16): B5T_RS17590 (WP_014995889.1, 252 aa)
  GTP + H2O = 7,8-dihydroneopterin 3'-triphosphate + formate + H(+)
- PhoA, Alkaline phosphatase (COG1785; EC 3.1.3.1): B5T_RS03840 (WP_014993148.1, 486 aa), B5T_RS03845 (WP_014993149.1, 468 aa)
  a phosphate monoester + H2O = an alcohol + phosphate
- FolB, Dihydroneopterin aldolase (COG1539; EC 4.1.2.25): B5T_RS04765 (WP_014993332.1, 118 aa)
  7,8-dihydroneopterin = 6-hydroxymethyl-7,8-dihydropterin + glycolaldehyde
- FolK, 7,8-dihydro-6-hydroxymethylpterin-pyrophosphokinase (COG0801; EC 2.7.6.3): B5T_RS04770 (WP_014993333.1, 169 aa), B5T_RS23305 (WP_014996156.1, 173 aa)
  6-hydroxymethyl-7,8-dihydropterin + ATP = (7,8-dihydropterin-6-yl)methyl diphosphate + AMP + H(+)
- FolP, Dihydropteroate synthase (COG0294; EC 2.5.1.15): B5T_RS19180 (WP_041717135.1, 283 aa)
  (7,8-dihydropterin-6-yl)methyl diphosphate + 4-aminobenzoate = 7,8-dihydropteroate + diphosphate
- FolC, Folylpolyglutamate synthase/Dihydrofolate synthase (COG0285; EC 6.3.2.12;EC 6.3.2.17): B5T_RS12995 (WP_014994968.1, 418 aa)
  7,8-dihydropteroate + L-glutamate + ATP = 7,8-dihydrofolate + ADP + phosphate + H(+); (6S)-5,6,7,8-tetrahydrofolyl-(gamma-L-Glu)(n) + L-glutamate + ATP = (6S)-5,6,7,8-tetrahydrofolyl-(gamma-L-Glu)(n+1) + ADP + phosphate + H(+)
- FolA, Dihydrofolate reductase (COG0262; EC 1.5.1.3): B5T_RS02280 (WP_014992835.1, 175 aa)
  (6S)-5,6,7,8-tetrahydrofolate + NADP(+) = 7,8-dihydrofolate + NADPH + H(+)
Not found in this genome: FolE (COG0302)
